L-arginine biosynthesis in Veillonella montpellierensis DNF00314

Class: Amino-acid biosynthesis. Proteins placed by automatic annotation (unreviewed entries).

Sub-pathway: carbamoyl phosphate from bicarbonate
Step 1 of 1: carbamoyl-phosphate synthase (glutamine-hydrolyzing) (EC 6.3.5.5). Genes: carA (HMPREF0872_06085, A0A096AKA3)
  hydrogencarbonate + L-glutamine + 2 ATP + H2O = carbamoyl phosphate + L-glutamate + 2 ADP + phosphate + 2 H(+) [RHEA:18633]
  L-glutamine + H2O = L-glutamate + NH4(+) [RHEA:15889]
Step 1 of 1: carbamoyl-phosphate synthase (glutamine-hydrolyzing) (EC 6.3.5.5); carbamoyl-phosphate synthase (ammonia) (EC 6.3.4.16). Genes: carB (HMPREF0872_06080, A0A096AJL6)
  hydrogencarbonate + L-glutamine + 2 ATP + H2O = carbamoyl phosphate + L-glutamate + 2 ADP + phosphate + 2 H(+) [RHEA:18633]
  hydrogencarbonate + NH4(+) + 2 ATP = carbamoyl phosphate + 2 ADP + phosphate + 2 H(+) [RHEA:18029]

Sub-pathway: L-arginine from L-ornithine and carbamoyl phosphate
Step 2 of 3: argininosuccinate synthase (EC 6.3.4.5). Genes: argG (HMPREF0872_05020, A0A096BXA0)
  L-citrulline + L-aspartate + ATP = 2-(N(omega)-L-arginino)succinate + AMP + diphosphate + H(+) [RHEA:10932]
Step 3 of 3: argininosuccinate lyase (EC 4.3.2.1). Genes: argH (HMPREF0872_05015, A0A096AL37)
  2-(N(omega)-L-arginino)succinate = fumarate + L-arginine [RHEA:24020]

Not placed at a step:
Other members. Genes: argR (HMPREF0872_02370, A0A096CRJ9)
